Fatty acid biosynthesis in unclassified Porphyromonas (metagenomic species pangenome msp_1600)
Subsystem of Gut microbiome atlas model msp_1600, a genome-scale metabolic model of unclassified Porphyromonas (metagenomic species pangenome msp_1600). It holds 33 reactions.
The model file names no subsystems; reactions are grouped by the subsystem or pathway that their identifiers have in BiGG, VMH, KEGG or MetaCyc, so a group may be only a fragment of its pathway.

- ATP + Acetyl-CoA + H2CO3 <=> ADP + Phosphate + H+ + Malonyl-CoA in the cytosol. Acetyl-CoA:carbon-dioxide ligase (ADP-forming) (EC 6.4.1.2), no gene assigned.
- Malonyl-CoA + ACP <=> CoA + Malonyl-acyl-carrierprotein- in the cytosol. malonyl-ACP:[acyl-carrier-protein] transferase (EC 2.3.1.0, 2.3.1.39, 2.3.1.85, 2.3.1.86), no gene assigned.
- H+ + Octanoyl-ACP + Malonyl-acyl-carrierprotein- => CO2 + 3-oxodecanoyl-acp + ACP in the cytosol. Octanoyl-[acyl-carrier protein]:malonyl-[acyl-carrier-protein] (EC 2.3.1.41, 2.3.1.85, 2.3.1.86, 2.3.1.179, 2.3.1.180), no gene assigned.
- NADPH + H+ + 3-oxodecanoyl-acp => NADP + (R)-3-Hydroxydecanoyl-[acyl-carrier protein] in the cytosol. (3R)-3-Hydroxydecanoyl-[acyl-carrier-protein]:NADP+ oxidoreductase (EC 1.1.1.100, 2.3.1.85, 2.3.1.86), no gene assigned.
- (R)-3-Hydroxydecanoyl-[acyl-carrier protein] <=> H2O + (2E)-Decenoyl-[acp] in the cytosol. (3R)-3-Hydroxybutanoyl-[acyl-carrier-protein] hydro-lyase (EC 2.3.1.85, 2.3.1.86, 4.2.1.58, 4.2.1.60, 4.2.1.61), no gene assigned.
- NADH + H+ + (2E)-Decenoyl-[acp] => NAD + Decanoyl-ACP in the cytosol. Decanoyl-[acyl-carrier protein]:malonyl-CoA (EC 1.3.1.9, 2.3.1.86), no gene assigned.
- H+ + Decanoyl-ACP + Malonyl-acyl-carrierprotein- => CO2 + 3-oxododecanoyl-acp + ACP in the cytosol. Decanoyl-[acyl-carrier protein]:malonyl-[acyl-carrier-protein] (EC 2.3.1.41, 2.3.1.85, 2.3.1.86, 2.3.1.179, 2.3.1.180), no gene assigned.
- NADPH + H+ + 3-oxododecanoyl-acp => NADP + D-3-Hydroxydodecanoyl-[acp] in the cytosol. (3R)-3-Hydroxydodecanoyl-[acyl-carrier-protein]:NADP+ oxidoreductase (EC 1.1.1.100, 2.3.1.85, 2.3.1.86), no gene assigned.
- D-3-Hydroxydodecanoyl-[acp] <=> H2O + (2E)-Dodecenoyl-[acp] in the cytosol. (3R)-3-Hydroxybutanoyl-[acyl-carrier-protein] hydro-lyase (EC 2.3.1.85, 2.3.1.86, 4.2.1.58, 4.2.1.60, 4.2.1.61), no gene assigned.
- NADH + H+ + (2E)-Dodecenoyl-[acp] => NAD + Dodecanoyl-ACP in the cytosol. Dodecanoyl-[acyl-carrier protein]:malonyl-CoA (EC 1.3.1.9, 2.3.1.86), no gene assigned.
- H+ + Dodecanoyl-ACP + Malonyl-acyl-carrierprotein- => CO2 + 3-oxotetradecanoyl-acp + ACP in the cytosol. dodecanoyl-[acyl-carrier-protein]:malonyl-[acyl-carrier-protein] (EC 2.3.1.41, 2.3.1.85, 2.3.1.86, 2.3.1.179, 2.3.1.180), no gene assigned.
- NADPH + H+ + 3-oxotetradecanoyl-acp => NADP + HMA in the cytosol. (3R)-3-Hydroxytetradecanoyl-[acyl-carrier-protein]:NADP+ (EC 1.1.1.100, 2.3.1.85, 2.3.1.86), no gene assigned.
- HMA <=> H2O + (2E)-Tetradecenoyl-[acp] in the cytosol. (3R)-3-Hydroxypalmitoyl-[acyl-carrier-protein] hydro-lyase (EC 2.3.1.85, 2.3.1.86, 4.2.1.61), no gene assigned.
- NADH + H+ + (2E)-Tetradecenoyl-[acp] => NAD + Myristoyl-ACP in the cytosol. Tetradecanoyl-[acyl-carrier protein]:malonyl-CoA (EC 1.3.1.9, 2.3.1.86), no gene assigned.
- H+ + Myristoyl-ACP + Malonyl-acyl-carrierprotein- => CO2 + 3-oxohexadecanoyl-acp + ACP in the cytosol. Tetradecanoyl-[acyl-carrier protein]:malonyl-[acyl-carrier-protein] (EC 2.3.1.41, 2.3.1.85, 2.3.1.86, 2.3.1.179, 2.3.1.180), no gene assigned.
- NADPH + H+ + 3-oxohexadecanoyl-acp => NADP + R-3-hydroxypalmitoyl-acyl-carrierprotein- in the cytosol. (3R)-3-Hydroxypalmitoyl-[acyl-carrier-protein]:NADP+ oxidoreductase (EC 1.1.1.100, 2.3.1.85, 2.3.1.86), no gene assigned.
- R-3-hydroxypalmitoyl-acyl-carrierprotein- <=> H2O + (2E)-Hexadecenoyl-[acp] in the cytosol. (3R)-3-Hydroxypalmitoyl-[acyl-carrier-protein] hydro-lyase (EC 2.3.1.85, 2.3.1.86, 4.2.1.61), no gene assigned.
- NADH + H+ + (2E)-Hexadecenoyl-[acp] => NAD + hexadecanoyl-acp in the cytosol. Hexadecanoyl-[acyl-carrier protein]:malonyl-CoA (EC 1.3.1.9, 2.3.1.86), no gene assigned.
- H+ + Butyryl-ACP + Malonyl-acyl-carrierprotein- => CO2 + 3-Oxohexanoyl-[acp] + ACP in the cytosol. butyryl-[acyl-carrier protein]:malonyl-[acyl-carrier-protein] (EC 2.3.1.41, 2.3.1.85, 2.3.1.86, 2.3.1.179, 2.3.1.180), no gene assigned.
- NADPH + H+ + 3-Oxohexanoyl-[acp] => NADP + D-3-Hydroxyhexanoyl-[acp] in the cytosol. (3R)-3-Hydroxyhexanoyl-[acyl-carrier-protein]:NADP+ oxidoreductase (EC 1.1.1.100, 2.3.1.85, 2.3.1.86), no gene assigned.
- D-3-Hydroxyhexanoyl-[acp] <=> H2O + (2E)-Hexenoyl-[acp] in the cytosol. (3R)-3-Hydroxybutanoyl-[acyl-carrier-protein] hydro-lyase (EC 2.3.1.85, 2.3.1.86, 4.2.1.58), no gene assigned.
- NADH + H+ + (2E)-Hexenoyl-[acp] => NAD + Hexanoyl-ACP in the cytosol. Hexanoyl-[acyl-carrier protein]:malonyl-CoA (EC 1.3.1.9, 2.3.1.86), no gene assigned.
- H+ + Hexanoyl-ACP + Malonyl-acyl-carrierprotein- => CO2 + 3-oxooctanoyl-acp + ACP in the cytosol. hexanoyl-[acyl-carrier protein]:malonyl-[acyl-carrier-protein] (EC 2.3.1.41, 2.3.1.85, 2.3.1.86, 2.3.1.179, 2.3.1.180), no gene assigned.
- NADPH + H+ + 3-oxooctanoyl-acp => NADP + (R)-3-Hydroxyoctanoyl-[acyl-carrier protein] in the cytosol. (3R)-3-Hydroxyoctanoyl-[acyl-carrier-protein]:NADP+ oxidoreductase (EC 1.1.1.100, 2.3.1.85, 2.3.1.86), no gene assigned.
- (R)-3-Hydroxyoctanoyl-[acyl-carrier protein] <=> H2O + (2E)-Octenoyl-[acp] in the cytosol. (3R)-3-Hydroxybutanoyl-[acyl-carrier-protein] hydro-lyase (EC 2.3.1.85, 2.3.1.86, 4.2.1.58, 4.2.1.59, 4.2.1.61), no gene assigned.
- NADH + H+ + (2E)-Octenoyl-[acp] => NAD + Octanoyl-ACP in the cytosol. Octanoyl-[acyl-carrier protein]:malonyl-CoA (EC 1.3.1.9, 2.3.1.86), no gene assigned.
- H+ + Malonyl-acyl-carrierprotein- + Acetyl-ACP => CO2 + Acetoacetyl-ACP + ACP in the cytosol. Acyl-[acyl-carrier-protein]:malonyl-[acyl-carrier-protein] (EC 2.3.1.41, 2.3.1.85, 2.3.1.86, 2.3.1.179, 2.3.1.180), no gene assigned.
- NADP + (R)-3-Hydroxybutanoyl-[acyl-carrier protein] <=> NADPH + H+ + Acetoacetyl-ACP in the cytosol. (3R)-3-Hydroxybutanoyl-[acyl-carrier protein]:NADP+ oxidoreductase (EC 1.1.1.100, 2.3.1.85, 2.3.1.86), no gene assigned.
- ATP + CoA + H+ + Palmitate => PPi + AMP + Palmitoyl-CoA in the cytosol. Palmitate:CoA ligase (AMP-forming) (EC 6.2.1.3), no gene assigned.
- (R)-3-Hydroxybutanoyl-[acyl-carrier protein] <=> H2O + But-2-enoyl-[acyl-carrier protein] in the cytosol. (3R)-3-Hydroxybutanoyl-[acyl-carrier-protein] hydro-lyase (EC 4.2.1.58), no gene assigned.
- NADH + H+ + But-2-enoyl-[acyl-carrier protein] => NAD + Butyryl-ACP in the cytosol. Butyryl-[acyl-carrier protein]:malonyl-CoA (EC 1.3.1.9, 2.3.1.86), no gene assigned.
- NADPH + H+ + 3-Oxostearoyl-[acp] => NADP + 3-Hydroxystearoyl-[acp] in the cytosol. 3oxoacyl-acp reductase (c18:0) (EC 1.1.1.100), no gene assigned.
- NADH + H+ + (2E)-Octadecenoyl-[acp] => NAD + Stearoyl-[acyl-carrier protein] in the cytosol. rxn07579 (EC 1.3.1.-), no gene assigned.